# Biosynthesis of various siderophores - Hyphomonas neptunium
KEGG pathway hne00975
Organism: Hyphomonas neptunium (Prokaryotes > Bacteria > Alphaproteobacteria > Hyphomonas)
Derived from the reference map by orthology, which does not show that the pathway is active here.
Class: Metabolism > Biosynthesis of other secondary metabolites

## Reactions
O-Phospho-L-serine => N-[(2S)-2-Amino-2-carboxyethyl]-L-glutamate. O-Phospho-L-serine + L-Glutamate <=> N-[(2S)-2-Amino-2-carboxyethyl]-L-glutamate + Orthophosphate (R11705, EC 2.5.1.140). Catalysed by N-(2-amino-2-carboxyethyl)-L-glutamate synthase: HNE_1409.
Links L-Aspartate 4-semialdehyde and L-2,4-Diaminobutanoate. L-Glutamate + L-Aspartate 4-semialdehyde <=> 2-Oxoglutarate + L-2,4-Diaminobutanoate (R06977, EC 2.6.1.76). Catalysed by diaminobutyrate-2-oxoglutarate transaminase: ectB (HNE_1640).
